Organism: Dendronalium phyllosphericum CENA369. Proteins placed by automatic annotation (unreviewed entries).

Member: glucose-1-phosphate adenylyltransferase (EC 2.7.7.27). Genes: glgC (I8752_20295, A0A8J7I3Q5)
  alpha-D-glucose 1-phosphate + ATP + H(+) = ADP-alpha-D-glucose + diphosphate [RHEA:12120]
Member: starch synthase (EC 2.4.1.21). Genes: glgA (I8752_33300, A0A8J7IDN2), glgA (I8752_31000, A0A8J7LIZ6)
  [(1->4)-alpha-D-glucosyl](n) + ADP-alpha-D-glucose = [(1->4)-alpha-D-glucosyl](n+1) + ADP + H(+) [RHEA:18189]
Other members. Genes: glgB (I8752_30740, A0A8J7LMZ6)

Pathway: glycogen biosynthesis (glycan biosynthesis) in Dendronalium phyllosphericum CENA369.
